Acetyl-CoA biosynthesis in Marinobacter zhejiangensis

Class: Metabolic intermediate biosynthesis. Proteins placed by automatic annotation (unreviewed entries).

Sub-pathway: acetyl-CoA from acetate
Step 1 of 2: acetate kinase (EC 2.7.2.1). Genes: ackA (SAMN04487963_1877, A0A1I4P978)
  acetate + ATP = acetyl phosphate + ADP [RHEA:11352]
Step 2 of 2: phosphate acetyltransferase (EC 2.3.1.8). Genes: SAMN04487963_1876 (A0A1I4P9J8)
  acetyl-CoA + phosphate = acetyl phosphate + CoA [RHEA:19521]
